Pathway: Parathyroid hormone synthesis, secretion and action - Eulemur rufifrons (Bennett's brown lemur)
KEGG pathway eruf04928
Organism: Eulemur rufifrons (Bennett's brown lemur) (Eukaryotes > Animals > Mammals > Primates)
The steps and any description are KEGG's general ones. This genome's genes are matched to them by orthology.
Only part of this genome's gene assignments is listed here.
Class: Organismal Systems > Endocrine system

[Interactions and regulation (reference wiring, genes placed by orthology)]
  Calcium cation activates CASR.
  CASR activates GNAI1/GNAI2/GNAI3 and GNAQ/GNA11.
  GNAI1/GNAI2/GNAI3 inhibits ADCY1 group (ADCY1, ADCY2, ADCY3, ADCY4, ADCY5, ADCY6, ADCY7, ADCY8, ADCY9).
  ADCY1 group activates 3',5'-Cyclic AMP.
  GNAQ/GNA11 activates PLCB2 group (PLCB2, PLCB3, PLCB1, PLCB4).
  PLCB2 group activates D-myo-Inositol 1,4,5-trisphosphate.
  D-myo-Inositol 1,4,5-trisphosphate activates ITPR1/ITPR2.
  FGF23 activates FGFR1.
  FGFR1 binds KL.
  Calcitriol activates VDR.
  The complex of FGFR1 + KL indirectly activates MAPK3/MAPK1.
  MAPK3/MAPK1 activates SGK1 by phosphorylation.
  MAPK3/MAPK1 indirectly inhibits CYP27B1.
  MAPK3/MAPK1 indirectly activates CYP24A1.
  SGK1 activates WNK3 group (WNK3, WNK2, WNK4, WNK1) by phosphorylation.
  Calcium cation activates PRKCA/PRKCB/PRKCG.
  PTH1R activates ARRB1/ARRB2, GNAQ/GNA11, GNA13 and GNAI1/GNAI2/GNAI3.
  PLCB2 group activates Diacylglycerol.
  Diacylglycerol activates PRKCA/PRKCB/PRKCG.
  GNA13 activates ARHGEF1/ARHGEF11.
  ARHGEF1/ARHGEF11 activates RHOA/138383971 [RHOA].
  RHOA/138383971 [RHOA] activates PLD1/PLD2.
  ARRB1/ARRB2 activates ARAF/BRAF/RAF1.
  ARAF/BRAF/RAF1 activates MAP2K1 by phosphorylation.
  MAP2K1 activates MAPK3/MAPK1 by phosphorylation.
  GNAI1/GNAI2/GNAI3 activates MMP14 group (MMP14, MMP15, MMP16, MMP17, MMP24, MMP25).
  MMP14 group activates HBEGF.
  HBEGF activates EGFR.
  EGFR indirectly activates MAPK3/MAPK1.
  3',5'-Cyclic AMP activates PRKACA/PRKACB.
  PRKACA/PRKACB indirectly activates CYP27B1.
  PRKACA/PRKACB indirectly inhibits CYP24A1 and MEF2A/MEF2C.
  PRKACA/PRKACB activates NACA/138396415 [EGD2], CREB1 group (CREB1, ATF2, CREB3L2, CREB3L1, CREB3, CREB3L4, CREB3L3, ATF4, CREB5, ATF6B, 138376966 [ATF4]) and RUNX2 by phosphorylation.
  PRKACA/PRKACB indirectly induces expression of NR4A2.
  NR4A2 induces expression of FGF23.
  MEF2A/MEF2C induces expression of SOST.
  RUNX2 induces expression of MMP13.
  CREB1 group induces expression of TNFSF11, BCL2, CDKN1A and FOS.
  The complex of NACA/138396415 [EGD2] + JUND induces expression of LRP5/LRP6.
  FOS binds RUNX2.

[Genes]
  PLD1 (138386490): phospholipase D1/2 [K01115; EC 3.1.4.4]
  PLD2 (138392550): phospholipase D1/2 [K01115; EC 3.1.4.4]
  BCL2 (138383246): apoptosis regulator Bcl-2 [K02161]
  PRKCA (138392202): classical protein kinase C alpha type [K02677; EC 2.7.11.13]
  LRP5 (138385394): low density lipoprotein receptor-related protein 5/6 [K03068]
  LRP6 (138397178): low density lipoprotein receptor-related protein 5/6 [K03068]
  138396415: nascent polypeptide-associated complex subunit alpha [K03626]
  NACA (138396416): nascent polypeptide-associated complex subunit alpha [K03626]
  PRKACA (138389149): protein kinase A [K04345; EC 2.7.11.11]
  PRKACB (138389636): protein kinase A [K04345; EC 2.7.11.11]
  EGFR (138377172): epidermal growth factor receptor [K04361; EC 2.7.10.1]
  FGFR1 (138393644): fibroblast growth factor receptor 1 [K04362; EC 2.7.10.1]
  BRAF (138377615): B-Raf proto-oncogene serine/threonine-protein kinase [K04365; EC 2.7.11.1]
  RAF1 (138392974): RAF proto-oncogene serine/threonine-protein kinase [K04366; EC 2.7.11.1]
  MAP2K1 (138392142): mitogen-activated protein kinase kinase 1 [K04368; EC 2.7.12.2]
  MAPK3 (138394041): mitogen-activated protein kinase 1/3 [K04371; EC 2.7.11.24]
  MAPK1 (138401920): mitogen-activated protein kinase 1/3 [K04371; EC 2.7.11.24]
  138376966: cyclic AMP-dependent transcription factor ATF-4 [K04374]
  ATF4 (138396412): cyclic AMP-dependent transcription factor ATF-4 [K04374]
  FOS (138380739): proto-oncogene protein c-fos [K04379]
  ARRB1 (138385168): beta-arrestin [K04439]
  ARRB2 (138391914): beta-arrestin [K04439]
  JUND (138399555): transcription factor jun-D [K04449]
  ATF2 (138384994): cyclic AMP-dependent transcription factor ATF-2 [K04450]
  MEF2C (138398233): MADS-box transcription enhancer factor 2C [K04454]
  138383971: Ras homolog gene family, member A [K04513]
  RHOA (138388160): Ras homolog gene family, member A [K04513]
  PTH1R (138386862): parathyroid hormone receptor 1 [K04585]
  CASR (138385737): calcium-sensing receptor [K04612]
  GNAI1 (138377567): guanine nucleotide-binding protein G(i) subunit alpha [K04630]
  GNAI2 (138388180): guanine nucleotide-binding protein G(i) subunit alpha [K04630]
  GNAI3 (138390904): guanine nucleotide-binding protein G(i) subunit alpha [K04630]
  GNAQ (138388349): guanine nucleotide-binding protein G(q) subunit alpha [K04634]
  GNA11 (138401943): guanine nucleotide-binding protein subunit alpha-11 [K04635]
  GNA13 (138392204): guanine nucleotide-binding protein subunit alpha-13 [K04639]
  SP1 (138396338): transcription factor Sp1 [K04684]
  ITPR1 (138388265): inositol 1,4,5-triphosphate receptor type 1 [K04958]
  ITPR2 (138396937): inositol 1,4,5-triphosphate receptor type 2 [K04959]
  TNFSF11 (138382679): tumor necrosis factor ligand superfamily member 11 [K05473]
  PLCB2 (138376942): phosphatidylinositol phospholipase C, beta [K05858; EC 3.1.4.11]
  PLCB3 (138385371): phosphatidylinositol phospholipase C, beta [K05858; EC 3.1.4.11]
  PLCB1 (138400531): phosphatidylinositol phospholipase C, beta [K05858; EC 3.1.4.11]
  PLCB4 (138400764): phosphatidylinositol phospholipase C, beta [K05858; EC 3.1.4.11]
  CREB1 (138383111): cyclic AMP-responsive element-binding protein 1 [K05870]
  CDKN1A (138395295): cyclin-dependent kinase inhibitor 1A [K06625]
  CYP24A1 (138400977): vitamin D3 24-hydroxylase [K07436; EC 1.14.15.16]
  CYP27B1 (138397423): calcidiol 1-monooxygenase (25-hydroxyvitamin D3 1alpha-hydroxylase) [K07438; EC 1.14.15.18]
  MMP14 (138393872): matrix metalloproteinase-14 (membrane-inserted) [K07763; EC 3.4.24.80]
  MMP13 (138383880): matrix metalloproteinase-13 (collagenase 3) [K07994; EC 3.4.24.-]
  MMP15 (138373938): matrix metalloproteinase-15 (membrane-inserted) [K07995; EC 3.4.24.-]
  MMP16 (138381767): matrix metalloproteinase-16 (membrane-inserted) [K07996; EC 3.4.24.-]
  MMP17 (138401863): matrix metalloproteinase-17 (membrane-inserted) [K07997; EC 3.4.24.-]
  MMP24 (138400949): matrix metalloproteinase-24 (membrane-inserted) [K08002; EC 3.4.24.-]
  MMP25 (138394084): matrix metalloproteinase-25 (membrane-inserted) [K08003; EC 3.4.24.-]
  ADCY1 (138377443): adenylate cyclase 1 [K08041; EC 4.6.1.1]
  ADCY2 (138397966): adenylate cyclase 2 [K08042; EC 4.6.1.1]
  ADCY3 (138400210): adenylate cyclase 3 [K08043; EC 4.6.1.1]
  ADCY4 (138394354): adenylate cyclase 4 [K08044; EC 4.6.1.1]
  ADCY5 (138387925): adenylate cyclase 5 [K08045; EC 4.6.1.1]
  ADCY6 (138397209): adenylate cyclase 6 [K08046; EC 4.6.1.1]
  ADCY7 (138373719): adenylate cyclase 7 [K08047; EC 4.6.1.1]
  ADCY8 (138381628): adenylate cyclase 8 [K08048; EC 4.6.1.1]
  ADCY9 (138394715): adenylate cyclase 9 [K08049; EC 4.6.1.1]
  HBEGF (138393074): heparin-binding EGF-like growth factor [K08523]
  RXRA (138388547): retinoid X receptor alpha [K08524]
  RXRB (138395866): retinoid X receptor beta [K08525]
  RXRG (138390218): retinoid X receptor gamma [K08526]
  VDR (138396969): vitamin D3 receptor [K08539]
  NR4A2 (138386190): nuclear receptor subfamily 4 group A member 2 [K08558]
  ARAF (138379095): A-Raf proto-oncogene serine/threonine-protein kinase [K08845; EC 2.7.11.1]
  WNK3 (138378400): WNK lysine deficient protein kinase [K08867; EC 2.7.11.1]
  WNK2 (138385909): WNK lysine deficient protein kinase [K08867; EC 2.7.11.1]
  WNK4 (138391610): WNK lysine deficient protein kinase [K08867; EC 2.7.11.1]
  WNK1 (138397124): WNK lysine deficient protein kinase [K08867; EC 2.7.11.1]
  CREB5 (138377257): cyclic AMP-responsive element-binding protein 5 [K09047]
  CREB3L2 (138376804): cyclic AMP-responsive element-binding protein 3 [K09048]
  CREB3L1 (138384372): cyclic AMP-responsive element-binding protein 3 [K09048]
  CREB3 (138388413): cyclic AMP-responsive element-binding protein 3 [K09048]
  CREB3L4 (138389956): cyclic AMP-responsive element-binding protein 3 [K09048]
  CREB3L3 (138390745): cyclic AMP-responsive element-binding protein 3 [K09048]
  ATF6B (138395188): cyclic AMP-dependent transcription factor ATF-6 beta [K09049]
  MEF2A (138381951): MADS-box transcription enhancer factor 2A [K09260]
  RUNX2 (138395202): runt-related transcription factor 2 [K09278]
  ARHGEF1 (138374951): Rho guanine nucleotide exchange factor 1 [K12330]
  ARHGEF11 (138390768): Rho guanine nucleotide exchange factor 11 [K12331]
  PDE4B (138390681): cAMP-specific phosphodiesterase 4 [K13293; EC 3.1.4.53]
  PDE4D (138398329): cAMP-specific phosphodiesterase 4 [K13293; EC 3.1.4.53]
  PDE4C (138399337): cAMP-specific phosphodiesterase 4 [K13293; EC 3.1.4.53]
  PDE4A (138400577): cAMP-specific phosphodiesterase 4 [K13293; EC 3.1.4.53]
  SGK1 (138395169): serum/glucocorticoid-regulated kinase 1 [K13302; EC 2.7.11.1]
  SLC12A3 (138373972): solute carrier family 12 (sodium/chloride transporter), member 3 [K14426]
  KL (138382761): klotho [K14756; EC 3.2.1.31]
  SOST (138391624): sclerostin [K16834]
  PRKCB (138394202): classical protein kinase C beta type [K19662; EC 2.7.11.13]
  PRKCG (138374514): classical protein kinase C gamma type [K19663; EC 2.7.11.13]
  GCM1 (138395801): chorion-specific transcription factor GCM [K21598]
  GCM2 (138398588): chorion-specific transcription factor GCM [K21598]
  FGF23 (138396770): fibroblast growth factor 23 [K22428]
